A KEGG organism pathway
Organism: Enhydra lutris kenyoni (northern sea otter) (Eukaryotes > Animals > Mammals > Carnivora)
The steps and any description are KEGG's general ones. This genome's genes are matched to them by orthology.

[Genes]
- 111143981: C-C chemokine receptor type 5 [K04180]
- 111145588: C-X-C chemokine receptor type 4 [K04189]
- 111159821: T-cell surface glycoprotein CD4 [K06454]
- 111161768: CD209 antigen isoform X1 [K06563]

This pathway is Virion - Human immunodeficiency virus - Enhydra lutris kenyoni (northern sea otter).
KEGG pathway elk03260
Class: Genetic Information Processing > Information processing in viruses
